MapMan bin: Protein homeostasis > ubiquitin-proteasome system > ubiquitin-fold protein conjugation > URM conjugation > ubiquitin-fold protein (URM1)
Species: Brachypodium distachyon
Database: MapMan bin assignment (PLAZA 5.0)
Identifier: 19.2.2.7.1
Parent bin: Protein homeostasis > ubiquitin-proteasome system > ubiquitin-fold protein conjugation > URM conjugation

Genes assigned to this bin (1):
- LOC100822830 (ubiquitin-related modifier 1 homolog)
